MapMan bin: Protein homeostasis > ubiquitin-proteasome system > membrane-associated protein degradation > CDC48-NPL4-UFD1 chaperone complex > platform ATPase component CDC48
Species: Phyllostachys edulis
Database: MapMan bin assignment (PLAZA 5.0)
Identifier: 19.2.4.1.1
Parent bin: Protein homeostasis > ubiquitin-proteasome system > membrane-associated protein degradation > CDC48-NPL4-UFD1 chaperone complex

Genes assigned to this bin (9):
- PH02Gene34000
- PH02Gene46101
- PH02Gene10999
- PH02Gene11052
- PH02Gene06663
- PH02Gene31825
- PH02Gene20860
- PH02Gene17093
- PH02Gene03597
